Gallimonas_merdigallinarum_corn_gapFilled_adapted (ParkinsonLab/Chicken_microbiome): glycine betaine degradation I
Organism: Candidatus Gallimonas merdigallinarum
5 reactions and 2 genes.

1. L-serine ammonia-lyase, EC 4.3.1.19, 4.2.1.16
   L-Serine => Pyruvate + NH3  (cytosol)
   Genes: k141_73_198_1382

2. L-Serine hydro-lyase (deaminating), EC 4.3.1.17, 4.2.1.13
   L-Serine <=> H2O + Dehydroalanine  (cytosol)
   Genes: k141_73_198_1382

3. 2-Aminoacrylate aminohydrolase, EC 4.3.1.17, 4.2.1.13
   H2O + Dehydroalanine => Pyruvate + NH3  (cytosol)
   Genes: k141_73_198_1382

4. 5,10-Methylenetetrahydrofolate:glycine hydroxymethyltransferase, EC 2.1.2.1
   H2O + Glycine + 5-10-Methylenetetrahydrofolate <=> L-Serine + Tetrahydrofolate  (cytosol)
   Genes: k141_197_1232_3

5. 5,10-methylenetetrahydromethanopterin:glycine hydroxymethyltransferase, EC 2.1.2.1
   L-Serine + H4MPT => H2O + Glycine + 5,10-Methylenetetrahydromethanopterin  (cytosol)
   Genes: k141_197_1232_3 Closed in the default model.

Genes: k141_73_198_1382, k141_197_1232_3